Trehalose biosynthesis in Pseudomonas meliae

Class: Glycan biosynthesis. Proteins placed by automatic annotation (unreviewed entries).

Other members. Genes: ALO64_01242 (A0A0P9U905)
